CG8483
Organism: Drosophila melanogaster

Receptors in cell-cell communication lists:
NaCP60E (Sodium channel protein 60E): listed by FlyPhoneDB2; other; moderate rank; prediction
cac (Voltage-dependent calcium channel type A subunit alpha-1): listed by FlyPhoneDB2; other; moderate rank; prediction
para (Sodium channel protein para): listed by FlyPhoneDB2; other; moderate rank; prediction